One subsystem of Gut microbiome atlas model msp_1082, a genome-scale metabolic model of unclassified Clostridiales 1 (metagenomic species pangenome msp_1082): 14 reactions.
The model file names no subsystems; reactions are grouped by the subsystem or pathway that their identifiers have in BiGG, VMH, KEGG or MetaCyc, so a group may be only a fragment of its pathway.

reaction | equation | compartment | EC | gene rule | PMID
Hexosaminidase | H2O + Chitobiose -> 2 N-Acetyl-D-glucosamine | cytosol | 3.2.1.52 | - | -
ATP:N-acetyl-D-glucosamine 6-phosphotransferase | ATP + N-Acetyl-D-glucosamine -> ADP + N-Acetyl-D-glucosamine 6-phosphate | cytosol | 2.7.1.59 | - | -
N-Acetyl-D-glucosamine-6-phosphate amidohydrolase | H2O + N-Acetyl-D-glucosamine 6-phosphate -> Acetate + D-Glucosamine phosphate | cytosol | 3.5.1.25 | - | -
D-Glucosamine-6-phosphate ketol-isomerase(deaminating) | H2O + D-Glucosamine phosphate <-> NH3 + D-fructose-6-phosphate | cytosol | 3.5.99.6 | - | -
D-Glucosamine 1-phosphate 1,6-phosphomutase | D-Glucosamine1-phosphate <-> D-Glucosamine phosphate | cytosol | 5.4.2.10, 5.4.2.2 | - | -
CTP:N-acylneuraminate cytidylyltransferase | CTP + Neu5Ac -> PPi + CMP-N-acetylneuraminate | cytosol | 2.7.7.43 | - | -
CTP:N-acylneuraminate cytidylyltransferase | CTP + NeuNGc -> PPi + CMP-NeuNGc | cytosol | 2.7.7.43 | - | -
Acetyl-CoA:D-glucosamine-1-phosphate N-acetyltransferase | Acetyl-CoA + D-Glucosamine1-phosphate -> CoA + H+ + N-Acetyl-D-glucosamine1-phosphate | cytosol | 2.3.1.157, 2.3.1.4 | - | -
UTP:N-acetyl-alpha-D-glucosamine-1-phosphate uridylyltransferase | UTP + N-Acetyl-D-glucosamine1-phosphate <-> PPi + UDP-N-acetylglucosamine | cytosol | 2.7.7.23 | - | -
Phosphoenolpyruvate:UDP-N-acetyl-D-glucosamine | UDP-N-acetylglucosamine + Phosphoenolpyruvate <-> Phosphate + H+ + UDP-N-acetylglucosamine enolpyruvate | cytosol | 2.5.1.7 | - | -
UDP-N-acetylmuramate:NADP+ oxidoreductase | NADH + H+ + UDP-N-acetylglucosamine enolpyruvate -> NAD + UDP-MurNAc | cytosol | 1.1.1.158 | - | -
UDP-N-acetylmuramate:NADP+ oxidoreductase | NADPH + H+ + UDP-N-acetylglucosamine enolpyruvate -> NADP + UDP-MurNAc | cytosol | 1.1.1.158 | - | -
rxn07474 | 2-Oxoglutarate + UDP-L-Ara4N -> L-Glutamate + UDP-L-Ara4O | cytosol | 2.6.1.- | - | -
N-acetylmuramate 6-phosphate hydrolase | H2O + MurNAc 6-phosphate -> D-Lactate + N-Acetyl-D-glucosamine 6-phosphate | cytosol | 4.2.1.126 | - | -

Subsystem: Amino sugar and nucleotide sugar metabolism